Pathway: Inositol phosphate metabolism - Hydrogenophaga pseudoflava
KEGG pathway hpse00562
Organism: Hydrogenophaga pseudoflava (Prokaryotes > Bacteria > Betaproteobacteria > Hydrogenophaga)
Projected from a reference pathway through KEGG orthologs, so not all of it need apply to this organism.
Class: Metabolism > Carbohydrate metabolism

Reactions
* 1D-myo-Inositol 3-phosphate => myo-Inositol. 1D-myo-Inositol 3-phosphate + H2O <=> myo-Inositol + Orthophosphate (R01187, EC 3.1.3.25). Catalysed by myo-inositol-1(or 4)-monophosphatase: suhB (HPF_18380).
* Inositol 1-phosphate => myo-Inositol. Inositol 1-phosphate + H2O <=> myo-Inositol + Orthophosphate (R01185, EC 3.1.3.25). Catalysed by myo-inositol-1(or 4)-monophosphatase: suhB.
* 5-Deoxy-D-glucuronate <=> 2-Deoxy-5-keto-D-gluconic acid (R08503, EC 5.3.1.30). Catalysed by 5-deoxy-glucuronate isomerase: iolB (HPF_09095).
* 3-Oxopropanoate => Acetyl-CoA. 3-Oxopropanoate + CoA + NAD+ <=> Acetyl-CoA + CO2 + NADH + H+ (R00705, EC 1.2.1.18, 1.2.1.27). Catalysed by malonate-semialdehyde dehydrogenase (acetylating) / methylmalonate-semialdehyde dehydrogenase: mmsA (HPF_09110).
* 3-Oxopropanoate => Acetyl-CoA. 3-Oxopropanoate + CoA + NADP+ <=> Acetyl-CoA + CO2 + NADPH + H+ (R00706, EC 1.2.1.18). Catalysed by malonate-semialdehyde dehydrogenase (acetylating) / methylmalonate-semialdehyde dehydrogenase: mmsA.
* Glycerone phosphate => D-Glyceraldehyde 3-phosphate. D-Glyceraldehyde 3-phosphate <=> Glycerone phosphate (R01015, EC 5.3.1.1). Catalysed by triosephosphate isomerase (TIM): tpiA (HPF_07480).
* myo-Inositol 4-phosphate => myo-Inositol. myo-Inositol 4-phosphate + H2O <=> myo-Inositol + Orthophosphate (R01186, EC 3.1.3.25). Catalysed by myo-inositol-1(or 4)-monophosphatase: suhB.
